Pyridoxal 5'-phosphate salvage in Shewanella insulae

Class: Cofactor metabolism. Proteins placed by automatic annotation (unreviewed entries).

Sub-pathway: pyridoxal 5'-phosphate from pyridoxine 5'-phosphate
Step 1 of 1: pyridoxal 5'-phosphate synthase (EC 1.4.3.5). Genes: pdxH (GNT65_07825, A0A6L7HW52)
  pyridoxine 5'-phosphate + O2 = pyridoxal 5'-phosphate + H2O2 [RHEA:15149]
  pyridoxamine 5'-phosphate + O2 + H2O = pyridoxal 5'-phosphate + H2O2 + NH4(+) [RHEA:15817]
